CTP biosynthesis via salvage pathway in Hujiaoplasma nucleasis

Class: Pyrimidine metabolism. Proteins placed by automatic annotation (unreviewed entries).

Sub-pathway: CTP from cytidine
Step 1 of 3: uridine/cytidine kinase (EC 2.7.1.48). Genes: udk (HF295_02920, A0A7L6N3Q2)
  uridine + ATP = UMP + ADP + H(+) [RHEA:16825]
  cytidine + ATP = CMP + ADP + H(+) [RHEA:24674]
